D-tagatose 6-phosphate degradation in Paenilisteria rocourtiae

Class: Carbohydrate metabolism. Proteins placed by automatic annotation (unreviewed entries).

Sub-pathway: D-glyceraldehyde 3-phosphate and glycerone phosphate from D-tagatose 6-phosphate
Step 1 of 2: tagatose-6-phosphate kinase (EC 2.7.1.144). Genes: DFP96_10217 (A0A4R6ZQE9)
  D-tagatofuranose 6-phosphate + ATP = D-tagatofuranose 1,6-bisphosphate + ADP + H(+) [RHEA:12420]
Step 2 of 2: tagatose-bisphosphate aldolase (EC 4.1.2.40). Genes: lacD (DFP96_11389, A0A4R6ZGK7)
  D-tagatofuranose 1,6-bisphosphate = D-glyceraldehyde 3-phosphate + dihydroxyacetone phosphate [RHEA:22948]
